# Protein modification > phosphorylation > STE protein kinase superfamily > protein kinase (MAP4K)

Organism: Spirodela polyrhiza
Source: MapMan bin assignment (PLAZA 5.0)

Genes assigned to this bin (5):
Spipo13G0035600, Spipo17G0015200, Spipo2G0083800, Spipo5G0009500, Spipo7G0021100

Identifier: 18.4.2.3
Parent bin: Protein modification > phosphorylation > STE protein kinase superfamily
